XMP biosynthesis via de novo pathway in Methanobrevibacter oralis

Class: Purine metabolism. Proteins placed by automatic annotation (unreviewed entries).

Sub-pathway: XMP from IMP
Step 1 of 1: IMP dehydrogenase (EC 1.1.1.205). Genes: guaB_1 (MBORA_13460, A0A166C7Q1)
  IMP + NAD(+) + H2O = XMP + NADH + H(+) [RHEA:11708]
